One subsystem of Minicystis-rosea (paromita98/RECONSTRUCTION-OF-GENOME-SCALE-METABOLIC-MODEL), a genome-scale metabolic model of Minicystis rosea: 3 reactions and 1 gene.

- ATP + PPi <-> ADP + Triphosphate in the cytosol. polyphosphate kinase (EC 2.7.4.1), encoded by NZ_CP016211_1_11561744_11563723.
- H2O + Guanosine 5'-triphosphate,3'-diphosphate -> H+ + Phosphate + Guanosine 3',5'-bis(diphosphate) in the cytosol. Guanosine 3'-diphosphate 5'-triphosphate 5'-phosphohydrolase (EC 3.6.1.11), no gene assigned.
- ATP + Phosphate -> ADP + PPi in the cytosol. polyphosphate kinase (EC 2.7.4.1), encoded by NZ_CP016211_1_11561744_11563723.

Subsystem: polyphosphate metabolism